# Secondary metabolism > terpenoids > carotenoid biosynthesis > xanthophylls > carotenoid hydroxylase activities

Organism: Salvia bowleyana
Source: MapMan bin assignment (PLAZA 5.0)

Secondary metabolism > terpenoids > carotenoid biosynthesis > xanthophylls > carotenoid hydroxylase activities > carotenoid beta-ring hydroxylase (LUT5) (1):
SalBow1G1247

Secondary metabolism > terpenoids > carotenoid biosynthesis > xanthophylls > carotenoid hydroxylase activities > carotenoid epsilon-ring hydroxylase (LUT1) (1):
- SalBow3G1680

Identifier: 9.1.6.2.1
Parent bin: Secondary metabolism > terpenoids > carotenoid biosynthesis > xanthophylls
Child terms with annotated genes: Secondary metabolism > terpenoids > carotenoid biosynthesis > xanthophylls > carotenoid hydroxylase activities > carotenoid beta-ring hydroxylase (LUT5) (1); Secondary metabolism > terpenoids > carotenoid biosynthesis > xanthophylls > carotenoid hydroxylase activities > carotenoid epsilon-ring hydroxylase (LUT1) (1)
